# Lysine biosynthesis - Musa acuminata (dessert banana)
KEGG pathway mus00300
Organism: Musa acuminata (dessert banana) (Eukaryotes > Plants > Monocots > Banana family)
Derived from the reference map by orthology, which does not show that the pathway is active here.
Class: Metabolism > Amino acid metabolism

## Lysine biosynthesis, DAP aminotransferase pathway, aspartate => lysine (module M00527, complete in this genome)
(1) L-Aspartate => 4-Phospho-L-aspartate. ATP + L-Aspartate <=> ADP + 4-Phospho-L-aspartate (R00480, EC 2.7.2.4). Catalysed by aspartate kinase: 103993455, 103994410, 103975133; bifunctional aspartokinase / homoserine dehydrogenase 1: 103982514, 103983587.
(2) 4-Phospho-L-aspartate => L-Aspartate 4-semialdehyde. L-Aspartate 4-semialdehyde + Orthophosphate + NADP+ <=> 4-Phospho-L-aspartate + NADPH + H+ (R02291, EC 1.2.1.11). Catalysed by aspartate-semialdehyde dehydrogenase: 103968558.
(3) L-Aspartate 4-semialdehyde => (2S,4S)-4-Hydroxy-2,3,4,5-tetrahydrodipicolinate. L-Aspartate 4-semialdehyde + Pyruvate <=> (2S,4S)-4-Hydroxy-2,3,4,5-tetrahydrodipicolinate + H2O (R10147, EC 4.3.3.7). Catalysed by 4-hydroxy-tetrahydrodipicolinate synthase: 103970283, 103983819, 103993199.
(4) (2S,4S)-4-Hydroxy-2,3,4,5-tetrahydrodipicolinate => 2,3,4,5-Tetrahydrodipicolinate. 2,3,4,5-Tetrahydrodipicolinate + NAD+ + H2O <=> (2S,4S)-4-Hydroxy-2,3,4,5-tetrahydrodipicolinate + NADH + H+ (R04198, EC 1.17.1.8). Catalysed by 4-hydroxy-tetrahydrodipicolinate reductase: 103977311. Alternatively: 2,3,4,5-Tetrahydrodipicolinate + NADP+ + H2O <=> (2S,4S)-4-Hydroxy-2,3,4,5-tetrahydrodipicolinate + NADPH + H+ (R04199, EC 1.17.1.8). Catalysed by 4-hydroxy-tetrahydrodipicolinate reductase: 103977311.
(5) 2,3,4,5-Tetrahydrodipicolinate <=> LL-2,6-Diaminoheptanedioate. LL-2,6-Diaminoheptanedioate + 2-Oxoglutarate <=> 2,3,4,5-Tetrahydrodipicolinate + L-Glutamate + H2O (R07613, EC 2.6.1.83). Catalysed by LL-diaminopimelate aminotransferase: 103990419, 103991828, 103973464.
(6) LL-2,6-Diaminoheptanedioate <=> meso-2,6-Diaminoheptanedioate (R02735, EC 5.1.1.7). Catalysed by diaminopimelate epimerase: 103994011.
(7) meso-2,6-Diaminoheptanedioate => L-Lysine. meso-2,6-Diaminoheptanedioate <=> L-Lysine + CO2 (R00451, EC 4.1.1.20). Catalysed by diaminopimelate decarboxylase: 103975560, 103985406.

## Further reactions
  L-Homoserine <=> L-Aspartate 4-semialdehyde. L-Homoserine + NAD+ <=> L-Aspartate 4-semialdehyde + NADH + H+ (R01773, EC 1.1.1.3). Catalysed by homoserine dehydrogenase: 103993438; bifunctional aspartokinase / homoserine dehydrogenase 1: 103982514, 103983587.
  L-Homoserine <=> L-Aspartate 4-semialdehyde. L-Homoserine + NADP+ <=> L-Aspartate 4-semialdehyde + NADPH + H+ (R01775, EC 1.1.1.3). Catalysed by homoserine dehydrogenase: 103993438; bifunctional aspartokinase / homoserine dehydrogenase 1: 103982514, 103983587.

## Modules complete in this genome
  Lysine biosynthesis, DAP aminotransferase pathway, aspartate => lysine (M00527)
